superpathway of pyrimidine deoxyribonucleotides de novo biosynthesis

Organism: Sphagnum fallax
Source: SfallaxCyc enzyme list, placed on PMN pathways by enzyme name (computationally predicted pathway/genome database)

Reactions in order:
[UMP biosynthesis I]
1. 2 ATP + L-glutamine + hydrogen carbonate + H2O => L-glutamate + carbamoyl phosphate + 2 ADP + phosphate + 2 H+ (EC 6.3.5.5; CARBPSYN-RXN)
   enzyme: carbamoyl phosphate synthetase, encoded by Sphfalx16G044800, Sphfalx09G059800, Sphfalx17G052700
2. L-aspartate + carbamoyl phosphate => H+ + N-carbamoyl-L-aspartate + phosphate (EC 2.1.3.2; ASPCARBTRANS-RXN)
   enzyme: aspartate carbamoyltransferase, encoded by Sphfalx01G203100
3. H+ + N-carbamoyl-L-aspartate => (S)-dihydroorotate + H2O (EC 3.5.2.3; DIHYDROOROT-RXN)
   enzyme: dihydroorotase, encoded by Sphfalx17G050500, Sphfalx19G062600
4. an electron-transfer quinone + (S)-dihydroorotate [in] => an electron-transfer quinol + orotate [in] (EC 1.3.5.2; DIHYDROOROTATE-DEHYDROGENASE-RXN; location: inner membrane (sensu Gram-negative Bacteria))
   enzyme: dihydroorotate dehydrogenase, encoded by Sphfalx18G046500
5. 5-phospho-α-D-ribose 1-diphosphate + orotate => orotidine 5'-phosphate + diphosphate (EC 2.4.2.10; OROPRIBTRANS-RXN)
   enzyme: orotate phosphoribosyltransferase, encoded by Sphfalx10G109500
6. orotidine 5'-phosphate + H+ => UMP + CO2 (EC 4.1.1.23; OROTPDECARB-RXN)
   enzyme: orotidine-5'-phosphate decarboxylase, encoded by Sphfalx10G109500
[UTP and CTP de novo biosynthesis]
7. ATP + UMP => ADP + UDP (EC 2.7.4.22, 2.7.4.14; RXN-12002)
   enzyme: UMP kinase, encoded by Sphfalx01G071900, Sphfalx08G116900, Sphfalx08G133500, Sphfalx09G005400, Sphfalx11G070000
8. ATP + UDP => ADP + UTP (EC 2.7.4.6; UDPKIN-RXN)
   no enzyme is linked to this step in the database
9. ATP + UTP + L-glutamine + H2O => 2 H+ + ADP + phosphate + CTP + L-glutamate (EC 6.3.4.2; CTPSYN-RXN)
   enzyme: CTP synthetase, encoded by Sphfalx01G062700, Sphfalx05G026400
[pyrimidine deoxyribonucleotides de novo biosynthesis I]
10. UDP + a reduced thioredoxin => dUDP + an oxidized thioredoxin + H2O (EC 1.17.4.1; UDPREDUCT-RXN)
   enzyme: ribonucleoside-diphosphate reductase, encoded by Sphfalx06G070500, Sphfalx13G074600, Sphfalx14G056200, Sphfalx15G024400, Sphfalx02G070300, Sphfalx03G062300, Sphfalx17G092000, Sphfalx17G101800, Sphfalx11G100700
11. ATP + dUDP => ADP + dUTP (EC 2.7.4.6; DUDPKIN-RXN)
   no enzyme is linked to this step in the database
12. dUTP + H2O => H+ + dUMP + diphosphate (EC 3.6.1.23, 3.6.1.9; DUTP-PYROP-RXN)
   enzyme: dUTP diphosphatase, encoded by Sphfalx12G109700, Sphfalx12G111100
13. a 5,10-methylenetetrahydrofolate + dUMP => dTMP + a 7,8-dihydrofolate (EC 2.1.1.45; THYMIDYLATESYN-RXN)
   enzyme: thymidylate synthase, encoded by Sphfalx01G078700, Sphfalx02G084400
14. ATP + dTMP => ADP + dTDP (EC 2.7.4.12, 2.7.4.13, 2.7.4.9; DTMPKI-RXN)
   enzyme: dTMP kinase, encoded by Sphfalx14G028400, Sphfalx01G150200, Sphfalx02G058600, Sphfalx03G109400
15. ATP + dTDP => ADP + dTTP (EC 2.7.4.6; DTDPKIN-RXN)
   no enzyme is linked to this step in the database
16. H2O + CTP => H+ + phosphate + CDP (EC 3.6.1.15; RXN-12195)
   no enzyme is linked to this step in the database
17. CDP + a reduced thioredoxin => dCDP + an oxidized thioredoxin + H2O (EC 1.17.4.1; CDPREDUCT-RXN)
   enzyme: ribonucleoside-diphosphate reductase, encoded by Sphfalx06G070500, Sphfalx13G074600, Sphfalx14G056200, Sphfalx15G024400, Sphfalx02G070300, Sphfalx03G062300, Sphfalx17G092000, Sphfalx17G101800, Sphfalx11G100700
18. ATP + dCDP => ADP + dCTP (EC 2.7.4.6; DCDPKIN-RXN)
   no enzyme is linked to this step in the database

Genes (32): Sphfalx16G044800, Sphfalx09G059800, Sphfalx17G052700, Sphfalx01G203100, Sphfalx17G050500, Sphfalx19G062600, Sphfalx18G046500, Sphfalx10G109500, Sphfalx01G071900, Sphfalx08G116900, Sphfalx08G133500, Sphfalx09G005400, Sphfalx11G070000, Sphfalx01G062700, Sphfalx05G026400, Sphfalx06G070500, Sphfalx13G074600, Sphfalx14G056200, Sphfalx15G024400, Sphfalx02G070300, Sphfalx03G062300, Sphfalx17G092000, Sphfalx17G101800, Sphfalx11G100700, Sphfalx12G109700, Sphfalx12G111100, Sphfalx01G078700, Sphfalx02G084400, Sphfalx14G028400, Sphfalx01G150200, Sphfalx02G058600, Sphfalx03G109400

Identifier: PWY-7211
Pathway class: Pyrimidine Deoxyribonucleotide De Novo Biosynthesis
Sub-pathways: UTP and CTP de novo biosynthesis; UMP biosynthesis I; superpathway of pyrimidine ribonucleotides de novo biosynthesis; pyrimidine deoxyribonucleotides de novo biosynthesis I
Linked pathways: L-glutamine -> L-glutamine biosynthesis I; L-aspartate -> L-aspartate biosynthesis

Summary (from the reference record of this pathway):
General Background Pyrimidine and purine nucleoside triphosphates are the activated precursors of DNA and RNA. The pyrimidine deoxyribonucleoside triphosphate dCTP and dTTP are incorporated into DNA while the ribonucleoside triphosphates CTP and UTP are incorporated into RNA. In addition, their diphosphates form activated derivatives of other molecules, such as UDP-α-D-glucose, CMP-3-deoxy-β-D-manno-octulosonate and dTDP-α-D-fucopyranose, for use in biosynthesis of polysaccharides, glycoproteins and phospholipids [PMID 9576794, 12369616, 16024685, 16669783]. In addition to de novo biosynthesis, salvage pathways reutilize exogenous free bases and nucleosides and some of the resulting pyrimidine nucleotides can enter the de novo biosynthesis pathways (see pyrimidine ribonucleosides salvage I, pyrimidine nucleobases salvage I and pyrimidine deoxyribonucleosides salvage). The de novo biosynthetic pathways consume relatively large amounts of high energy phosphate and reducing power, and thus organisms prefer to use salvage pathways when possible. However, the de novo biosynthetic pathways are necessary when exogenous precursors are limiting. In order to conserve resources, the de novo pathways are regulated both by allosteric enzymes and at the gene expression level. These essential, evolutionarily conserved biosynthetic and salvage pathways are found in both prokaryotes and eukaryotes. The pyrimidine nucleotide de novo biosynthetic pathway derives in part from the central metabolic precursors oxaloacetate and D-ribose 5-phosphate. L-aspartate, a precursor of pyrimidine ribonucleotides, is derived from oxaloacetate, which is generated in the TCA cycle. About This Pathway This superpathway illustrates the universal do novo biosynthetic route for producing pyrimidine ribonucleotides (CDP and UDP), and the most common route in which these ribonucleotides are converted to the deoxyribonucleotides, including the DNA-specific thymine deoxyribonucleoside triphosphate dTTP. This pathway is universal, and is found in archaea, bacteria, fungi, plants and animals. Deoxyribonucleotides are synthesized by reduction of ribonucleotides at the C2' position, which in this pathway is catalyzed by the rate-limiting enzyme EC 1.17.4.1, ribonucleoside-diphosphate reductase. Since this enzyme, which plays a central role in DNA replication and repair, can only perform the reduction of nucleoside-diphosphates, the conversion of the product of de novo biosynthesis, UMP, to a deoxyuridine form requires phosphorylation to UDP followed by reduction to dUDP. Likewise, reduction of the first cytidine-nucleotide that is formed de novo, CTP, to a deoxycytidine form requires dephosphorylation to CDP followed by reduction to dCDP. Formation of the DNA-specific end product dTTP requires reductive methylation of dUMP to dTMP by 5,10-methylenetetrahydropteroyl mono-L-glutamate catalyzed by thymidylate synthase (EC 2.1.1.45). The enzyme only accepts the mono-phosphorylated form dUMP. Thus, the first deoxyuridine nucleotide that is formed, dUDP, needs to be converted to the monophosphate form. This is done in two steps - phosphorylation to dUTP, followed by the removal of a diphosphate group, resulting in dUMP. Once dTMP is formed, two phosphorylations follow to form dTTP. The first step is catalyzed by the highly specific thymidylate kinase, while the second step is catalyzed by the broad substrate range enzyme nucleoside diphosphate kinase. In organisms that contain the enzyme dCTP deaminase (EC 3.5.4.13"), a second route forms dUMP from dCDP. dCDP is phosphorylated to dCTP, followed by deamination to dUTP and hydrolysis to dUMP (see pyrimidine deoxyribonucleotides de novo biosynthesis II).
